Subunit: SLC7A6
Organism: Homo sapiens

Predicted complexes listed under this subunit:
1. SLC5A3, SLC7A6, PXMP2 [hu.MAP]